# Arginine biosynthesis - Agaricus bisporus var. burnettii JB137-S8
KEGG pathway abp00220
Organism: Agaricus bisporus var. burnettii JB137-S8 (Eukaryotes > Fungi > Basidiomycetes > Agaricomycetes)
Derived from the reference map by orthology, which does not show that the pathway is active here.
Class: Metabolism > Amino acid metabolism

Arginine biosynthesis, ornithine => arginine (module M00844, complete in this genome):
(1) Carbamoyl phosphate + L-Ornithine => L-Citrulline. Carbamoyl phosphate + L-Ornithine <=> Orthophosphate + L-Citrulline (R01398, EC 2.1.3.3). Catalysed by ornithine carbamoyltransferase: AGABI1DRAFT_115404 (AGABI1DRAFT115404).
(2) L-Citrulline + L-Aspartate => N-(L-Arginino)succinate. ATP + L-Citrulline + L-Aspartate <=> AMP + Diphosphate + N-(L-Arginino)succinate (R01954, EC 6.3.4.5). Catalysed by argininosuccinate synthase: AGABI1DRAFT_98560 (AGABI1DRAFT98560).
(3) N-(L-Arginino)succinate => L-Arginine + Fumarate. N-(L-Arginino)succinate <=> Fumarate + L-Arginine (R01086, EC 4.3.2.1). Catalysed by argininosuccinate lyase: AGABI1DRAFT_111353 (AGABI1DRAFT111353).

Ornithine-ammonia cycle (module M00978, partly present):
(1) Ammonia => L-Glutamine. ATP + L-Glutamate + Ammonia <=> ADP + Orthophosphate + L-Glutamine (R00253, EC 6.3.1.2). Catalysed by glutamine synthetase: AGABI1DRAFT_111081 (AGABI1DRAFT111081), AGABI1DRAFT_113332 (AGABI1DRAFT113332).
(2) L-Glutamine => Carbamoyl phosphate. 2 ATP + L-Glutamine + HCO3- + H2O <=> 2 ADP + Orthophosphate + L-Glutamate + Carbamoyl phosphate (R00575, EC 6.3.5.5). Catalysed by carbamoyl-phosphate synthase large subunit: AGABI1DRAFT_112807 (AGABI1DRAFT112807); carbamoyl-phosphate synthase small subunit: AGABI1DRAFT_37402 (AGABI1DRAFT37402); carbamoyl-phosphate synthase / aspartate carbamoyltransferase: AGABI1DRAFT_122679 (AGABI1DRAFT122679).
(3) Carbamoyl phosphate => L-Citrulline. Reaction R01398 (AGABI1DRAFT_115404), as in step 1 of module M00844.
(4) L-Citrulline => N-(L-Arginino)succinate. Reaction R01954 (AGABI1DRAFT_98560), as in step 2 of module M00844.
(5) N-(L-Arginino)succinate => L-Arginine. Reaction R01086 (AGABI1DRAFT_111353), as in step 3 of module M00844.
(6) L-Arginine => CO2 + Ammonia. Reaction R13308. No gene is listed for this step.

Ornithine biosynthesis, glutamate => ornithine (module M00028, partly present):
(1) L-Glutamate => N-Acetyl-L-glutamate. Acetyl-CoA + L-Glutamate <=> CoA + N-Acetyl-L-glutamate (R00259, EC 2.3.1.1). Catalysed by glutamate N-acetyltransferase / amino-acid N-acetyltransferase: AGABI1DRAFT_112297 (AGABI1DRAFT112297).
(2) N-Acetyl-L-glutamate => N-Acetyl-L-glutamate 5-phosphate. Reaction R02649. No gene is listed for this step.
(3) N-Acetyl-L-glutamate 5-phosphate => N-Acetyl-L-glutamate 5-semialdehyde. Reaction R03443. No gene is listed for this step.
(4) N-Acetyl-L-glutamate 5-semialdehyde => N-Acetylornithine. N-Acetylornithine + 2-Oxoglutarate <=> N-Acetyl-L-glutamate 5-semialdehyde + L-Glutamate (R02283, EC 2.6.1.11). Catalysed by acetylornithine aminotransferase: AGABI1DRAFT_113652 (AGABI1DRAFT113652).
(5) N-Acetylornithine <=> L-Ornithine. N-Acetylornithine + L-Glutamate <=> L-Ornithine + N-Acetyl-L-glutamate (R02282, EC 2.3.1.35). Catalysed by glutamate N-acetyltransferase / amino-acid N-acetyltransferase: AGABI1DRAFT_112297.

Further reactions:
  L-Arginine => L-Ornithine + Urea. L-Arginine + H2O <=> L-Ornithine + Urea (R00551, EC 3.5.3.1). Catalysed by arginase: AGABI1DRAFT_111179 (AGABI1DRAFT111179).
  L-Glutamate <=> Ammonia. L-Glutamate + NAD+ + H2O <=> 2-Oxoglutarate + Ammonia + NADH + H+ (R00243, EC 1.4.1.2). Catalysed by glutamate dehydrogenase: AGABI1DRAFT_113776 (AGABI1DRAFT113776).
  L-Glutamate <=> Ammonia. L-Glutamate + NADP+ + H2O <=> 2-Oxoglutarate + Ammonia + NADPH + H+ (R00248, EC 1.4.1.4). Catalysed by glutamate dehydrogenase (NADP+): AGABI1DRAFT_115791 (AGABI1DRAFT115791).
  L-Glutamine => Ammonia. L-Glutamine + H2O <=> L-Glutamate + Ammonia (R00256, EC 6.3.5.5). Catalysed by carbamoyl-phosphate synthase large subunit: AGABI1DRAFT_112807; carbamoyl-phosphate synthase small subunit: AGABI1DRAFT_37402; carbamoyl-phosphate synthase / aspartate carbamoyltransferase: AGABI1DRAFT_122679.
  Urea <=> Urea-1-carboxylate. ATP + Urea + HCO3- <=> ADP + Orthophosphate + Urea-1-carboxylate (R00774, EC 6.3.4.6). Catalysed by urea/guanidine carboxylase: AGABI1DRAFT_77573 (AGABI1DRAFT77573).
  Urea => Ammonia + HCO3-. Urea + 2 H2O <=> HCO3- + 2 Ammonia (R13420, EC 3.5.1.5). Catalysed by urease: AGABI1DRAFT_76421 (AGABI1DRAFT76421).
  2-Oxoglutarate => L-Glutamate. L-Alanine + 2-Oxoglutarate <=> Pyruvate + L-Glutamate (R00258, EC 2.6.1.2). Catalysed by alanine transaminase: AGABI1DRAFT_86113 (AGABI1DRAFT86113).
  2-Oxoglutarate => L-Glutamate. L-Aspartate + 2-Oxoglutarate <=> Oxaloacetate + L-Glutamate (R00355, EC 2.6.1.1). Catalysed by aspartate aminotransferase, cytoplasmic: AGABI1DRAFT_111350 (AGABI1DRAFT111350); aspartate aminotransferase, mitochondrial: AGABI1DRAFT_110435 (AGABI1DRAFT110435).

Modules complete in this genome:
  Arginine biosynthesis, ornithine => arginine (M00844)
